Lipid metabolism > fatty acid biosynthesis > plastidial fatty acid synthase (ptFAS) system > elongation of exogenous fatty acid chains > medium-chain acyl-ACP synthetase
Secale cereale, MapMan bin assignment (PLAZA 5.0)

Identifier: 5.1.4.6.1
Parent bin: Lipid metabolism > fatty acid biosynthesis > plastidial fatty acid synthase (ptFAS) system > elongation of exogenous fatty acid chains

Genes assigned to this bin (2):
- GWHGASIY036131
- GWHGASIY036961
